AGORA2 Agrobacterium tumefaciens F2: Biotin metabolism
Organism: Agrobacterium tumefaciens F2
17 reactions and 11 genes.

- L-alanine + H+ + Pimeloyl-CoA <=> 8-Amino-7-oxononanoate + CO2 + CoA in the cytosol. 8-amino-7-oxononanoate synthase (EC 2.3.1.47), encoded by g.23531.CDS.3618. MetaNetX MNXR733.
- 8-Amino-7-oxononanoate + S-Adenosyl-L-methionine <=> S-Adenosyl-4-methylthio-2-oxobutanoate + 7,8-Diaminononanoate in the cytosol. adenosylmethionine-8-amino-7-oxononanoate transaminase (EC 2.6.1.62), encoded by 1050720.3.peg.3450 or 1050720.3.peg.4525. MetaNetX MNXR700.
- ATP + CO2 + 7,8-Diaminononanoate => ADP + Dethiobiotin + 3 H+ + phosphate in the cytosol. dethiobiotin synthase (EC 6.3.3.3), encoded by 1050720.3.peg.3449. MetaNetX MNXR1455.
- S-Adenosyl-L-methionine + Dethiobiotin + Sulfur => Biotin + 5-Deoxyadenosine + H+ + L-methionine in the cytosol. Biotin synthase (EC 2.8.1.6), encoded by 1050720.3.peg.3447. MetaNetX MNXR81823.
- L-alanine + H+ + Pimeloyl-ACP <=> 8-Amino-7-oxononanoate + acyl carrier protein + CO2 in the cytosol. 8-amino-7-oxononanoate synthase (pimeloyl-ACP) (EC 2.3.1.47), encoded by 1050720.3.peg.3448.
- Holocarboxylase (biotin covalent bound to Lys residue of apoC) + ATP + Bicarbonate => ADP + Carboxybiotin-carboxyl-carrier protein + H+ + phosphate in the cytosol. biotin-carboxyl-carrier-protein:carbon-dioxide ligase (ADP-forming), encoded by g.23531.CDS.2573 and unknown gene and (g.23531.CDS.3537 or g.23531.CDS.2492) and unknown gene.
- Biocytin + H2O => Biotin + L-lysine in the cytosol. Biotinidase (Biotin) (EC 3.5.1.12), encoded by g.23531.CDS.3973. MetaNetX MNXR96331.
- S-Adenosyl-L-methionine + Malonyl-CoA => S-Adenosyl-L-homocysteine + Malonyl-CoA methyl ester in the cytosol. Malonyl-CoA methyltransferase BioC (EC 2.1.1.197), no gene assigned.
- H+ + Malonyl-[acyl-carrier protein] + Malonyl-CoA methyl ester => 3-ketoglutaryl-ACP methyl ester + CO2 + CoA in the cytosol. Malonyl-CoA condensation catalyzed by FabH, no gene assigned.
- 3-ketoglutaryl-ACP methyl ester + H+ + NADPH => 3-hydroxyglutaryl-ACP methyl ester + NADP+ in the cytosol. 3-ketoacyl-ACP-reductase (FabG), no gene assigned.
- 3-hydroxyglutaryl-ACP methyl ester => Enoylglutaryl-ACP methyl ester + H2O in the cytosol. 3-hydroxyacyl-ACP-dehydratase (FabZ), no gene assigned.
- Enoylglutaryl-ACP methyl ester + H+ + NADPH => Glutaryl-ACP methyl ester + NADP+ in the cytosol. Enoyl-ACP-reductase (FabI), no gene assigned.
- Glutaryl-ACP methyl ester + H+ + Malonyl-[acyl-carrier protein] => 3-ketopimeloyl-ACP methyl ester + acyl carrier protein + CO2 in the cytosol. Glutaryl-ACP condensation catalyzed by FabB or FabF, no gene assigned.
- 3-ketopimeloyl-ACP methyl ester + H+ + NADPH => 3-hydroxypimeloyl-ACP methyl ester + NADP+ in the cytosol. 3-ketoacyl-ACP-reductase (FabG), no gene assigned.
- 3-hydroxypimeloyl-ACP methyl ester => Enoylpimeloyl-ACP methyl ester + H2O in the cytosol. 3-hydroxyacyl-ACP-dehydratase (FabZ), no gene assigned.
- Enoylpimeloyl-ACP methyl ester + H+ + NADPH => NADP+ + Pimeloyl-ACP methyl ester in the cytosol. Enoyl-ACP-reductase (FabI), no gene assigned.
- H2O + Pimeloyl-ACP methyl ester => H+ + methanol + Pimeloyl-ACP in the cytosol. Cleavage of ester from pimeloyl-ACP methyl ester (BioH) (EC 3.1.1.85), encoded by 1050720.3.peg.3451.